Pathway: Histidine metabolism - Chryseobacterium carnipullorum
KEGG pathway ccau00340
Organism: Chryseobacterium carnipullorum (Prokaryotes > Bacteria > Bacteroidota > Chryseobacterium)
Genes are placed on KEGG's reference pathway by orthology. The organism may not use every step.
Class: Metabolism > Amino acid metabolism

Histidine biosynthesis, PRPP => histidine (module M00026, complete in this genome):
1) 5-Phospho-alpha-D-ribose 1-diphosphate <=> 1-(5-Phospho-D-ribosyl)-ATP. 1-(5-Phospho-D-ribosyl)-ATP + Diphosphate <=> ATP + 5-Phospho-alpha-D-ribose 1-diphosphate (R01071, EC 2.4.2.17). Catalysed by ATP phosphoribosyltransferase: EG346_19660.
2) 1-(5-Phospho-D-ribosyl)-ATP => Phosphoribosyl-AMP. 1-(5-Phospho-D-ribosyl)-ATP + H2O <=> Phosphoribosyl-AMP + Diphosphate (R04035, EC 3.6.1.31). Catalysed by phosphoribosyl-AMP cyclohydrolase / phosphoribosyl-ATP pyrophosphohydrolase: EG346_19625.
3) Phosphoribosyl-AMP => 5-(5-Phospho-D-ribosylaminoformimino)-1-(5-phosphoribosyl)-imidazole-4-carboxamide. Phosphoribosyl-AMP + H2O <=> 5-(5-Phospho-D-ribosylaminoformimino)-1-(5-phosphoribosyl)-imidazole-4-carboxamide (R04037, EC 3.5.4.19). Catalysed by phosphoribosyl-AMP cyclohydrolase / phosphoribosyl-ATP pyrophosphohydrolase: EG346_19625.
4) 5-(5-Phospho-D-ribosylaminoformimino)-1-(5-phosphoribosyl)-imidazole-4-carboxamide <=> N-(5'-Phospho-D-1'-ribulosylformimino)-5-amino-1-(5''-phospho-D-ribosyl)-4-imidazolecarboxamide (R04640, EC 5.3.1.16). Catalysed by phosphoribosylformimino-5-aminoimidazole carboxamide ribotide isomerase: hisA (EG346_19635).
5) N-(5'-Phospho-D-1'-ribulosylformimino)-5-amino-1-(5''-phospho-D-ribosyl)-4-imidazolecarboxamide => D-erythro-1-(Imidazol-4-yl)glycerol 3-phosphate. N-(5'-Phospho-D-1'-ribulosylformimino)-5-amino-1-(5''-phospho-D-ribosyl)-4-imidazolecarboxamide + L-Glutamine <=> D-erythro-1-(Imidazol-4-yl)glycerol 3-phosphate + 1-(5'-Phosphoribosyl)-5-amino-4-imidazolecarboxamide + L-Glutamate (R04558, EC 4.3.2.10). Catalysed by imidazole glycerol-phosphate synthase subunit HisF: hisF (EG346_19630); imidazole glycerol-phosphate synthase subunit HisH: hisH (EG346_19640).
6) D-erythro-1-(Imidazol-4-yl)glycerol 3-phosphate => 3-(Imidazol-4-yl)-2-oxopropyl phosphate. D-erythro-1-(Imidazol-4-yl)glycerol 3-phosphate <=> 3-(Imidazol-4-yl)-2-oxopropyl phosphate + H2O (R03457, EC 4.2.1.19). Catalysed by imidazoleglycerol-phosphate dehydratase / histidinol-phosphatase: hisB (EG346_19645).
7) 3-(Imidazol-4-yl)-2-oxopropyl phosphate <=> L-Histidinol phosphate. L-Histidinol phosphate + 2-Oxoglutarate <=> 3-(Imidazol-4-yl)-2-oxopropyl phosphate + L-Glutamate (R03243, EC 2.6.1.9). Catalysed by histidinol-phosphate aminotransferase: hisC (EG346_19650).
8) L-Histidinol phosphate => L-Histidinol. L-Histidinol phosphate + H2O <=> L-Histidinol + Orthophosphate (R03013, EC 3.1.3.15). Catalysed by imidazoleglycerol-phosphate dehydratase / histidinol-phosphatase: hisB.
9) L-Histidinol => L-Histidinal. L-Histidinol + NAD+ <=> L-Histidinal + NADH + H+ (R03012, EC 1.1.1.23). Catalysed by histidinol dehydrogenase: hisD (EG346_19655).
10) L-Histidinal => L-Histidine. L-Histidinal + H2O + NAD+ <=> L-Histidine + NADH + H+ (R01163, EC 1.1.1.23). Catalysed by histidinol dehydrogenase: hisD.

Histidine degradation, histidine => N-formiminoglutamate => glutamate (module M00045, complete in this genome):
1) L-Histidine => Urocanate. L-Histidine <=> Urocanate + Ammonia (R01168, EC 4.3.1.3). Catalysed by histidine ammonia-lyase: hutH (EG346_02760), EG346_08165.
2) Urocanate => 4-Imidazolone-5-propanoate. 4-Imidazolone-5-propanoate <=> Urocanate + H2O (R02914, EC 4.2.1.49). Catalysed by urocanate hydratase: EG346_16355.
3) 4-Imidazolone-5-propanoate => N-Formimino-L-glutamate. 4-Imidazolone-5-propanoate + H2O <=> N-Formimino-L-glutamate (R02288, EC 3.5.2.7). Catalysed by imidazolonepropionase: EG346_09335.
4) N-Formimino-L-glutamate => N-Formyl-L-glutamate. Reaction R02286. No gene is listed for this step.
5) N-Formyl-L-glutamate => L-Glutamate. Reaction R00525. No gene is listed for this step.
* Alternative to steps 4-5: N-Formimino-L-glutamate => L-Glutamate. N-Formimino-L-glutamate + H2O <=> L-Glutamate + Formamide (R02285, EC 3.5.3.8). Catalysed by formiminoglutamase: hutG (EG346_09350).

Further reactions:
* L-Histidine => Hercynine. L-Histidine + 3 S-Adenosyl-L-methionine + H+ <=> Hercynine + 3 S-Adenosyl-L-homocysteine (R01169, EC 2.1.1.44). Catalysed by L-histidine Nalpha-methyltransferase: egtD (EG346_14120).
* Imidazole-4-acetaldehyde => Imidazole-4-acetate. Imidazole-4-acetaldehyde + NAD+ + H2O <=> Imidazole-4-acetate + NADH + H+ (R04065, EC 1.2.1.3). Catalysed by aldehyde dehydrogenase (NAD+): EG346_09385, EG346_14600, EG346_18125.

Modules complete in this genome:
* Histidine biosynthesis, PRPP => histidine (M00026)
* Histidine degradation, histidine => N-formiminoglutamate => glutamate (M00045)
